2'-deoxy-α-D-ribose 1-phosphate degradation

Organism: Streptococcus pneumoniae Taiwan19F-14
Source: SPNE487213Cyc 17.0 (computationally predicted pathway/genome database)

Identifier: PWY-7180
Pathway class: Sugars Degradation
Part of: superpathway of purine deoxyribonucleosides degradation; superpathway of pyrimidine deoxyribonucleosides degradation
Linked pathways: 2'-deoxy-α-D-ribose 1-phosphate -> purine deoxyribonucleosides degradation to 2'-deoxyribose-1-phosphate
Evidence: computational

Reactions in order:
1. 2'-deoxy-α-D-ribose 1-phosphate => 2-deoxy-D-ribose 5-phosphate (EC 5.4.2.7; D-PPENTOMUT-RXN)
   enzyme: phosphopentomutase, encoded by deoB (SPT_1373); located in cytoplasm
2. 2-deoxy-D-ribose 5-phosphate => acetaldehyde + D-glyceraldehyde 3-phosphate (EC 4.1.2.4; DEOXYRIBOSE-P-ALD-RXN)
   enzyme: deoxyribose-phosphate aldolase, encoded by deoC (SPT_1360); located in cytoplasm
3. acetaldehyde + coenzyme A + NAD+ <=> acetyl-CoA + NADH + H+ (EC 1.2.1.10; ACETALD-DEHYDROG-RXN)
   enzyme: acetaldehyde dehydrogenase, encoded by SPT_2021; located in cytoplasm; evidence: computational, PMID 15189570

Genes (3): deoB, deoC, SPT_2021
